One subsystem of EMBL GEMs Maricaulis salignorans DSM 16077, a genome-scale metabolic model of Maricaulis salignorans DSM 16077: 10 reactions and 18 genes.
The model file names no subsystems; reactions are grouped by the subsystem or pathway that their identifiers have in BiGG, VMH, KEGG or MetaCyc, so a group may be only a fragment of its pathway.

1. Alanyl aminopeptidase (cys-gly), EC 3.4.13.18
   Cys-Gly + H2O → L-Cysteine + Glycine  (cytosol)
   Genes: WP_091766691.1 or WP_091770125.1

2. Cysteine Desulfhydrase, EC 4.4.1.8
   L-Cysteine + H2O → Hydrogen sulfide + Ammonium + Pyruvate  (cytosol)
   Genes: WP_091767285.1 or WP_091770719.1

3. Cysteine synthase, EC 2.5.1.65
   O-Acetyl-L-serine + Hydrogen sulfide → Acetate + L-Cysteine + H+  (cytosol)
   Genes: WP_091768592.1 or WP_091771173.1

4. Sulfate adenyltransferase, EC 2.7.7.4
   ATP + GTP + H2O + Sulfate → Adenosine 5'-phosphosulfate + GDP + Phosphate + Diphosphate  (cytosol)
   Genes: WP_091765272.1 or (WP_091765272.1 and WP_091768681.1)

5. Adenylyl-sulfate kinase, EC 2.7.1.25
   Adenosine 5'-phosphosulfate + ATP → ADP + H+ + 3'-Phosphoadenylyl sulfate  (cytosol)
   Genes: WP_091765519.1

6. Phosphoadenylyl-sulfate reductase (thioredoxin), EC 1.8.4.8
   3'-Phosphoadenylyl sulfate + Reduced thioredoxin → 2 H+ + Adenosine 3',5'-bisphosphate + Sulfite + Oxidized thioredoxin  (cytosol)
   Genes: WP_091768595.1 or WP_091768799.1 or WP_091769990.1

7. 3',5'-bisphosphate nucleotidase, EC 3.1.3.7
   H2O + Adenosine 3',5'-bisphosphate → AMP + Phosphate  (cytosol)
   Genes: WP_091767696.1 or WP_091768684.1

8. Phosphoadenylyl-sulfate reductase (glutaredoxin), EC 1.8.4.8
   Glutaredoxin (reduced) + 3'-Phosphoadenylyl sulfate → Glutaredoxin (oxidized) + 2 H+ + Adenosine 3',5'-bisphosphate + Sulfite  (cytosol)
   Genes: WP_091766449.1

9. Serine O-acetyltransferase, EC 2.3.1.30
   Acetyl-CoA + L-Serine ⇌ O-Acetyl-L-serine + Coenzyme A  (cytosol)
   Genes: WP_091770549.1 or WP_091770850.1

10. O-acetyl-L-serine sulfhydrylase, EC 2.5.1.47
   O-Acetyl-L-serine + Thiosulfate → Acetate + S-Sulfo-L-cysteine  (cytosol)
   Genes: WP_091766882.1

Genes: WP_091765519.1, WP_091766691.1, WP_091770125.1, WP_091767696.1, WP_091768684.1, WP_091767285.1, WP_091770719.1, WP_091768592.1, WP_091771173.1, WP_091768595.1, WP_091768799.1, WP_091769990.1, WP_091766449.1, WP_091765272.1, WP_091768681.1, WP_091770549.1, WP_091770850.1, WP_091766882.1

Subsystem: Cysteine Metabolism